A KEGG organism pathway
Organism: Malus domestica (apple) (Eukaryotes > Plants > Eudicots > Rose family)
Genes are placed on KEGG's reference pathway by orthology. The organism may not use every step.

## Genes
- 103428645: proteasome subunit alpha type-1-A [K02725; EC 3.4.25.1]
- 103450462: proteasome subunit alpha type-1-A-like [K02725; EC 3.4.25.1]
- 103435284: proteasome subunit alpha type-2-B [K02726; EC 3.4.25.1]
- 103445819: proteasome subunit alpha type-2-A-like [K02726; EC 3.4.25.1]
- 114827729: proteasome subunit alpha type-2-B [K02726; EC 3.4.25.1]
- 103454690: proteasome subunit alpha type-3 [K02727; EC 3.4.25.1]
- 103435315: proteasome subunit alpha type-4 [K02728; EC 3.4.25.1]
- 103445988: proteasome subunit alpha type-4 [K02728; EC 3.4.25.1]
- 103435285: proteasome subunit alpha type-5 [K02729; EC 3.4.25.1]
- 114827728: LOW QUALITY PROTEIN: proteasome subunit alpha type-5-like [K02729; EC 3.4.25.1]
- 103405372: proteasome subunit alpha type-6-like [K02730; EC 3.4.25.1]
- 103453636: proteasome subunit alpha type-6 isoform X1 [K02730; EC 3.4.25.1]
- 103401064: proteasome subunit alpha type-7 [K02731; EC 3.4.25.1]
- 103431528: proteasome subunit alpha type-7-like [K02731; EC 3.4.25.1]
- 103435646: uncharacterized protein LOC103435646 [K02731; EC 3.4.25.1]
- 103451237: proteasome subunit alpha type-7-like [K02731; EC 3.4.25.1]
- 103456126: proteasome subunit alpha type-7 [K02731; EC 3.4.25.1]
- 103418407: proteasome subunit beta type-1 [K02732; EC 3.4.25.1]
- 103426307: proteasome subunit beta type-1 [K02732; EC 3.4.25.1]
- 103403933: proteasome subunit beta type-2-B [K02734; EC 3.4.25.1]
- 103453143: proteasome subunit beta type-2-A [K02734; EC 3.4.25.1]
- 103401720: proteasome subunit beta type-3-A [K02735; EC 3.4.25.1]
- 103410873: proteasome subunit beta type-3-A-like [K02735; EC 3.4.25.1]
- 103400833: proteasome subunit beta type-4-like [K02736; EC 3.4.25.1]
- 103415944: proteasome subunit beta type-4 isoform X1 [K02736; EC 3.4.25.1]
- 103422744: proteasome subunit beta type-4-like [K02736; EC 3.4.25.1]
- 103447862: proteasome subunit beta type-4-like [K02736; EC 3.4.25.1]
- 103403145: proteasome subunit beta type-5 [K02737; EC 3.4.25.1]
- 103444668: proteasome subunit beta type-5-like [K02737; EC 3.4.25.1]
- 103404071: proteasome subunit beta type-6-like [K02738; EC 3.4.25.1]
- 103441212: proteasome subunit beta type-6 [K02738; EC 3.4.25.1]
- 103453639: proteasome subunit beta type-6-like [K02738; EC 3.4.25.1]
- 103456070: proteasome subunit beta type-6 [K02738; EC 3.4.25.1]
- 103432018: proteasome subunit beta type-7-B [K02739; EC 3.4.25.1]
- 103442193: proteasome subunit beta type-7-B [K02739; EC 3.4.25.1]
- 103405640: 26S proteasome non-ATPase regulatory subunit 2 homolog A [K03028]
- 103444431: 26S proteasome non-ATPase regulatory subunit 2 homolog A [K03028]
- 103412488: 26S proteasome non-ATPase regulatory subunit 4 homolog [K03029]
- 103418266: 26S proteasome non-ATPase regulatory subunit 4 homolog [K03029]
- 103436261: 26S proteasome non-ATPase regulatory subunit 4 homolog isoform X1 [K03029]
- 114821577: 26S proteasome non-ATPase regulatory subunit 4 homolog [K03029]
- 103410725: 26S proteasome non-ATPase regulatory subunit 14 homolog [K03030]
- 103424819: 26S proteasome non-ATPase regulatory subunit 14 homolog [K03030]
- 103400669: 26S proteasome non-ATPase regulatory subunit 8 homolog A [K03031]
- 103404687: 26S proteasome non-ATPase regulatory subunit 8 homolog A-like [K03031]
- 103402193: LOW QUALITY PROTEIN: 26S proteasome non-ATPase regulatory subunit 1 homolog A-like [K03032]
- 103443490: 26S proteasome non-ATPase regulatory subunit 1 homolog A isoform X1 [K03032]
- 103410450: probable 26S proteasome non-ATPase regulatory subunit 3 [K03033]
- 103440794: probable 26S proteasome non-ATPase regulatory subunit 3 [K03033]
- 103444914: probable 26S proteasome non-ATPase regulatory subunit 3 [K03033]
- 103418432: 26S proteasome non-ATPase regulatory subunit 12 homolog A-like [K03035]
- 103445035: 26S proteasome non-ATPase regulatory subunit 12 homolog A [K03035]
- 103402861: 26S proteasome non-ATPase regulatory subunit 11 homolog [K03036]
- 114820487: 26S proteasome non-ATPase regulatory subunit 11 homolog [K03036]
- 103433495: 26S proteasome non-ATPase regulatory subunit 6 homolog [K03037]
- 103441281: 26S proteasome non-ATPase regulatory subunit 6-like [K03037]
- 103455036: 26S proteasome non-ATPase regulatory subunit 6 homolog [K03037]
- 103415196: 26S proteasome non-ATPase regulatory subunit 7 homolog A [K03038]
- 103433578: 26S proteasome non-ATPase regulatory subunit 7 homolog A [K03038]
- 103450602: 26S proteasome non-ATPase regulatory subunit 7 homolog A-like [K03038]
- 103455104: 26S proteasome non-ATPase regulatory subunit 7 homolog A-like [K03038]
- 103409486: 26S proteasome non-ATPase regulatory subunit 13 homolog B-like [K03039]
- 103446296: 26S proteasome non-ATPase regulatory subunit 13 homolog B [K03039]
- 103436270: 26S proteasome regulatory subunit 7 [K03061]
- 103443618: 26S proteasome regulatory subunit 7 [K03061]
- 103435795: 26S proteasome regulatory subunit 4 homolog A-like [K03062]
- 103445430: 26S proteasome regulatory subunit 4 homolog A [K03062]
- 103417959: 26S proteasome regulatory subunit 6B homolog [K03063]
- 103428065: 26S proteasome regulatory subunit 6B homolog [K03063]
- 103447255: 26S proteasome regulatory subunit 6B homolog [K03063]
- 103428634: 26S proteasome regulatory subunit 10B homolog A [K03064]
- 103433601: 26S proteasome regulatory subunit S10B homolog B-like isoform X1 [K03064]
- 103445102: 26S proteasome regulatory subunit 10B homolog A [K03064]
- 103433909: 26S proteasome regulatory subunit 6A homolog [K03065]
- 103450906: 26S proteasome regulatory subunit 6A homolog [K03065]
- 103406855: 26S proteasome regulatory subunit 8 homolog A [K03066]
- 103409670: 26S proteasome regulatory subunit 8 homolog B-like isoform X1 [K03066]
- 103438946: 26S proteasome regulatory subunit 8 homolog A-like [K03066]
- 103404065: 26S proteasome regulatory subunit RPN13 isoform X1 [K06691]
- 103446999: LOW QUALITY PROTEIN: 26S proteasome non-ATPase regulatory subunit 9 [K06693]
- 139192385: uncharacterized protein [K06693]
- 103416950: proteasome activator subunit 4 [K06699]
- 103422746: proteasome activator subunit 4-like [K06699]
- 103419369: probable proteasome inhibitor [K06700]
- 103423462: probable proteasome inhibitor [K06700]
- 103451273: probable proteasome inhibitor [K06700]
- 103411169: protein DELETION OF SUV3 SUPPRESSOR 1(I)-like [K10881]
- 103424514: protein DELETION OF SUV3 SUPPRESSOR 1(I)-like [K10881]
- 103437737: protein DELETION OF SUV3 SUPPRESSOR 1(I)-like [K10881]
- 103404700: cyclin-B1-2-like [K11599]
- 103442496: cyclin-B1-2-like [K11599]

The pathway described above: Proteasome - Malus domestica (apple)
KEGG pathway mdm03050
Class: Genetic Information Processing > Folding, sorting and degradation
